Organism: Homo sapiens

Components:
- PLXNA2 (Plexin-A2, UniProt O75051)
- KLK2 (Kallikrein-2, UniProt P20151)
- CNGB3 (Cyclic nucleotide-gated channel beta-3, UniProt Q9NQW8)

hu.MAP: huMAP3_01834.1
Evidence: machine learning method evidence used in automatic assertion (ECO:0008004)

Complex: Predicted complex CNGB3-KLK2-PLXNA2
Complex Portal accession: CPX-13578